1463165.411 (emmamglass/ProbioticsAndWomensHealth): Drug metabolism - other enzymes
Organism: Klebsiella quasipneumoniae
13 reactions and 16 genes.
The model file names no subsystems; reactions are grouped by the subsystem or pathway that their identifiers have in BiGG, VMH, KEGG or MetaCyc, so a group may be only a fragment of its pathway.
Identifiers like dau:Daud_2046 are KEGG genes, often of other species, which seem to stand in for this genome's matching genes.

reaction | equation | compartment | EC | gene rule | PMID
rxn11749_c: 5'-deoxy-5-fluorocytidine aminohydrolase | 5'-Deoxy-5-fluorocytidine + H2O + H+ <=> Doxifluridine + NH3 | cytosol | 3.5.4.5 | dau:Daud_2046 or salf:SMD44_00791 or kqu:AVR78_22170 | -
rxn11766_c: 6-Methylthiopurine 5'-Monophosphate Ribonucleotide:Diphosphate Phospho-D-Ribosyltransferase | 6-Methylmercaptopurine + PRPP <=> 6-Methylthioinosine-5'-monophosphate + PPi + H+ | cytosol | 2.4.2.8 | paeu:BN889_05176 or kva:Kvar_4249 | -
rxn11765_c: 6-Thioinosine 5'-Monophosphate:Diphosphate Phospho-D-Ribosyltransferase | Mercaptopurine + PRPP <=> 6-Thioinosine 5'-monophosphate + PPi + H+ | cytosol | 2.4.2.8 | paeu:BN889_05176 or kva:Kvar_4249 | -
rxn11768_c: 6-thioinosine 5'-monophosphate:NAD+ oxidoreductase | H2O + NAD + 6-Thioinosine 5'-monophosphate <=> 6-Thioxanthine 5'-monophosphate + NADH + H+ | cytosol | 1.1.1.205 | cmb:CSW64_13695 or cbla:CBLAS_0458 or kpn:KPN_02834 | -
rxn11772_c: 6-Thioxanthine 5'-Monophosphate:L-Glutamine Amido-Ligase (Amp-Forming) | L-Glutamine + H2O + ATP + 6-Thioxanthine 5'-monophosphate <=> 6-Thioguanosine monophosphate + PPi + AMP + L-Glutamate + 3 H+ | cytosol | 6.3.5.2 | ebu:CUC76_02040 or kpe:KPK_2577 or kqu:AVR78_23775 | -
rxn11773_c: 6-Thioguanosine Monophosphate:Diphosphate Phospho-D-Ribosyltransferase | Thioguanine + PRPP <=> PPi + H+ + 6-Thioguanosine monophosphate | cytosol | 2.4.2.8 | paeu:BN889_05176 or kva:Kvar_4249 | -
rxn11757_c: 5-fluorouridine:phosphate alpha-D-ribosyltransferase | 5-FU + Ribose 1-phosphate => 5-Fluorouridine + Phosphate | cytosol | 2.4.2.3 | kpn:KPN_04327 | -
rxn11760_c: ATP:5-fluorouridine 5'-phosphotransferase | 5-Fluorouridine + ATP <=> 5-Fluorouridine monophosphate + ADP + H+ | cytosol | 2.7.1.48 | kpn:KPN_02519 | -
rxn11778_c: acetyl-CoA:acetylhydrazine N-acetyltransferase | Acetylhydrazine + Acetyl-CoA => Diacetylhydrazine + CoA | cytosol | 2.3.1.5 | mfj:MFLOJ_40720 | -
rxn11776_c: acetyl-CoA: isoniazid N-acetyltransferase | Isoniazid + Acetyl-CoA => N-Acetylisoniazid + CoA | cytosol | 2.3.1.5 | mfj:MFLOJ_40720 | -
rxn11750_c: 5'-deoxy-5-fluorouridine:phosphate deoxy-alpha-D-ribosyltransferase | 5-Deoxyribose-1-phosphate + 5-FU => Phosphate + Doxifluridine | cytosol | 2.4.2.4 | kqu:AVR78_08105 | -
rxn11758_c: 5-fluorodeoxyuridine:phosphate deoxy-alpha-D-ribosyltransferase | deoxyribose-1-phosphate + 5-FU => Floxuridine + Phosphate | cytosol | 2.4.2.4 | kqu:AVR78_08105 | -
rxn11761_c: ATP:5-fluorodeoxyuridine 5'-phosphotransferase | Floxuridine + ATP <=> 5-Fluorodeoxyuridine monophosphate + ADP + H+ | cytosol | 2.7.1.21 | ebu:CUC76_25480 | -